Phosphatidylethanolamine biosynthesis in Sciurus vulgaris

Class: Phospholipid metabolism. Proteins placed by automatic annotation (unreviewed entries).

Sub-pathway: phosphatidylethanolamine from CDP-diacylglycerol
Step 2 of 2: phosphatidylserine decarboxylase (EC 4.1.1.65). Genes: PISD (A0A8D2CYM6)
  a 1,2-diacyl-sn-glycero-3-phospho-L-serine + H(+) = a 1,2-diacyl-sn-glycero-3-phosphoethanolamine + CO2 [RHEA:20828]

Sub-pathway: phosphatidylethanolamine from ethanolamine
Step 2 of 3: ethanolamine-phosphate cytidylyltransferase (EC 2.7.7.14). Genes: PCYT2 (A0A8D2DDM9)
  phosphoethanolamine + CTP + H(+) = CDP-ethanolamine + diphosphate [RHEA:24592]

Not placed at a step:
Other members. Genes: PISD (A0A8D2CYY0), PCYT2 (A0A8D2DAS5)
